Translation factors in Thermoleophilum album YS-3

Genome GCF_028867705.1 (Actinomycetota); 10 of 21 orthologous groups present.

- TufA, Translation elongation factor EF-Tu, a GTPase (COG0050): JDY09_RS08735 (WP_274716547.1, 394 aa)
- Pth, Peptidyl-tRNA hydrolase (COG0193; EC 3.1.1.29): JDY09_RS01450 (WP_274717978.1, 201 aa)
  an N-acyl-L-alpha-aminoacyl-tRNA + H2O = an N-acyl-L-amino acid + a tRNA + H(+)
- PrfA, Protein chain release factor RF1 (COG0216): JDY09_RS02210 (WP_274717371.1, 350 aa)
- Efp, Translation elongation factor P (EF-P)/translation initiation factor 5A (eIF-5A) (COG0231): JDY09_RS05605 (WP_274715946.1, 187 aa)
- Tsf, Translation elongation factor EF-Ts (COG0264): JDY09_RS04905 (WP_274717960.1, 201 aa)
- InfC, Translation initiation factor IF-3 (COG0290): JDY09_RS04220 (WP_274717805.1, 189 aa)
- InfA, Translation initiation factor IF-1 (COG0361): JDY09_RS06755 (WP_274716165.1, 72 aa)
- FusA, Translation elongation factor EF-G, a GTPase (COG0480): JDY09_RS04145 (WP_274717793.1, 692 aa), JDY09_RS08740 (WP_274716548.1, 710 aa)
- InfB, Translation initiation factor IF-2, a GTPase (COG0532): JDY09_RS05255 (WP_274715881.1, 799 aa)
- eRF1, Peptide chain release factor 1 (eRF1) (COG1503): JDY09_RS05135 (WP_274715857.1, 390 aa)
Not found in this genome: SUI1 (COG0023), SUI2 (COG1093), GCD2 (COG1184), PrfB (COG1186), GCD7 (COG1601), TIF6 (COG1976), EFB1 (COG2092), SelB (COG3276), PrfC (COG4108), TEF1 (COG5256), GCD11 (COG5257)
